Cysteine Metabolism in Eubacterium coprostanoligenes ATCC 51222
Subsystem of EMBL GEMs Eubacterium coprostanoligenes ATCC 51222, a genome-scale metabolic model of Eubacterium coprostanoligenes ATCC 51222. It holds 11 reactions and 6 genes.
The model file names no subsystems; reactions are grouped by the subsystem or pathway that their identifiers have in BiGG, VMH, KEGG or MetaCyc, so a group may be only a fragment of its pathway.

reaction | equation | compartment | EC | gene rule | PMID
AMPTASECG: Alanyl aminopeptidase (cys-gly) | Cys-Gly + H2O => L-Cysteine + Glycine | cytosol | 3.4.13.18 | WP_078767643.1 | -
AHSERL4: Cysteine synthase  Thiosulfate | O-Acetyl-L-serine + Reduced thioredoxin + Thiosulfate <=> Acetate + L-Cysteine + H+ + Sulfite + Oxidized thioredoxin | cytosol | 2.5.1.47, 2.5.1.49, 4.2.99.8 | WP_078767838.1 | -
CYSDSF: Cysteine desulfurase | L-Cysteine => L-Alanine + Sulfur | cytosol | - | WP_078767643.1 | -
SADT2: Sulfate adenyltransferase | ATP + GTP + H2O + Sulfate => Adenosine 5'-phosphosulfate + GDP + Phosphate + Diphosphate | cytosol | 2.7.7.4 | WP_078768321.1 | -
ADSK: Adenylyl-sulfate kinase | Adenosine 5'-phosphosulfate + ATP => ADP + H+ + 3'-Phosphoadenylyl sulfate | cytosol | 2.7.1.25 | WP_078768927.1 | -
PAPSR: Phosphoadenylyl-sulfate reductase (thioredoxin) | 3'-Phosphoadenylyl sulfate + Reduced thioredoxin => 2 H+ + Adenosine 3',5'-bisphosphate + Sulfite + Oxidized thioredoxin | cytosol | 1.8.4.8 | WP_078768608.1 | -
BPNT: 3',5'-bisphosphate nucleotidase | H2O + Adenosine 3',5'-bisphosphate => AMP + Phosphate | cytosol | 3.1.3.7 | - | -
SERAT: Serine O-acetyltransferase | Acetyl-CoA + L-Serine <=> O-Acetyl-L-serine + CoA | cytosol | 2.3.1.30 | WP_078768490.1 | -
CYSS: Cysteine synthase | O-Acetyl-L-serine + Hydrogen sulfide => Acetate + L-Cysteine + H+ | cytosol | 2.5.1.65 | WP_078767838.1 | -
CYSS_2: Cysteine synthase | O-Acetyl-L-serine + Hydrogen sulfide => Acetate + L-Cysteine | cytosol | 2.5.1.47, 2.5.1.65 | WP_078767838.1 | -
SLCYSS: O-acetyl-L-serine sulfhydrylase | O-Acetyl-L-serine + Thiosulfate => Acetate + S-Sulfo-L-cysteine | cytosol | 2.5.1.47 | WP_078767838.1 | -